Organism: Massilia forsythiae. Proteins placed by automatic annotation (unreviewed entries).

Member: tRNA (guanine(46)-N(7))-methyltransferase (EC 2.1.1.33). Genes: trmB (HH212_10440, A0A7Z2VWF0)
  guanosine(46) in tRNA + S-adenosyl-L-methionine = N(7)-methylguanosine(46) in tRNA + S-adenosyl-L-homocysteine [RHEA:42708]

Pathway: N(7)-methylguanine-tRNA biosynthesis (trna modification) in Massilia forsythiae.
